# Protein biosynthesis > mRNA quality control > Exon Junction complex (EJC)

Organism: Sequoiadendron giganteum
Source: MapMan bin assignment (PLAZA 5.0)

Protein biosynthesis > mRNA quality control > Exon Junction complex (EJC) > core components (5):
SEGI_04454, SEGI_06195, SEGI_16629, SEGI_27062, SEGI_31792

Protein biosynthesis > mRNA quality control > Exon Junction complex (EJC) > peripheral components (8):
SEGI_11287, SEGI_00858, SEGI_10500, SEGI_20924, SEGI_12829, SEGI_37868, SEGI_03141, SEGI_35400

Identifier: 17.3.1
Parent bin: Protein biosynthesis > mRNA quality control
Child terms with annotated genes: Protein biosynthesis > mRNA quality control > Exon Junction complex (EJC) > core components (5); Protein biosynthesis > mRNA quality control > Exon Junction complex (EJC) > peripheral components (8)
